Lipopolysaccharide biosynthesis in endosymbiont of Ridgeia piscesae

Class: Bacterial outer membrane biogenesis. Proteins placed by automatic annotation (unreviewed entries).

Member: 3-deoxy-8-phosphooctulonate synthase (EC 2.5.1.55). Genes: kdsA (Ga0074115_10719, A0A0T5YV96)
  D-arabinose 5-phosphate + phosphoenolpyruvate + H2O = 3-deoxy-alpha-D-manno-2-octulosonate-8-phosphate + phosphate [RHEA:14053]
Member: Kdo2-lipid IVA acyltransferase (EC 2.3.1.241). Genes: lpxL (Ga0074115_12349, A0A0T5ZAN6)
  an alpha-Kdo-(2->4)-alpha-Kdo-(2->6)-lipid IVA + a fatty acyl-[ACP] = an alpha-Kdo-(2->4)-alpha-Kdo-(2->6)-(acyl)-lipid IVA + holo-[ACP] [RHEA:69396]
